MapMan bin: 18 > 1 > 2 > 1 > 2
Species: Solanum tuberosum
Database: MapMan bin assignment (Mercator4 v7, UniTato)
Identifier: 18.1.2.1.2
Parent bin: 18 > 1 > 2 > 1

Genes assigned to this bin (3):
- Soltu.DM.08G010910
- Soltu.DM.08G028650
- Soltu.DM.03G023010
